A KEGG organism pathway
Organism: Hymenobacter cellulosilyticus (Prokaryotes > Bacteria > Bacteroidota > Hymenobacter)
Projected from a reference pathway through KEGG orthologs, so not all of it need apply to this organism.

Reaction sequence 1 (genes listed for only part of it)
1) L-Glutamate => L-Glutamyl-tRNA(Glu). tRNA(Glu) + L-Glutamate + ATP <=> L-Glutamyl-tRNA(Glu) + Diphosphate + AMP (R05578, EC 6.1.1.17). Catalysed by glutamyl-tRNA synthetase: gltX (MUN79_05455).
2) L-Glutamyl-tRNA(Glu) => (S)-4-Amino-5-oxopentanoate. L-Glutamyl-tRNA(Glu) + NADPH + H+ <=> (S)-4-Amino-5-oxopentanoate + tRNA(Glu) + NADP+ (R04109, EC 1.2.1.70). Catalysed by glutamyl-tRNA reductase: hemA (MUN79_05755).
3) (S)-4-Amino-5-oxopentanoate => 5-Aminolevulinate. Reaction R02272. No gene is listed for this step.
4) 5-Aminolevulinate => Porphobilinogen. 2 5-Aminolevulinate <=> Porphobilinogen + 2 H2O (R00036, EC 4.2.1.24). Catalysed by porphobilinogen synthase: hemB (MUN79_03230).
5) Porphobilinogen => Hydroxymethylbilane. 4 Porphobilinogen + H2O <=> Hydroxymethylbilane + 4 Ammonia (R00084, EC 2.5.1.61). Catalysed by hydroxymethylbilane synthase: hemC (MUN79_27985).
6) Hydroxymethylbilane => Uroporphyrinogen III. Hydroxymethylbilane <=> Uroporphyrinogen III + H2O (R03165, EC 4.2.1.75). Catalysed by uroporphyrinogen-III synthase: MUN79_07105.
7) Uroporphyrinogen III => Coproporphyrinogen III. Uroporphyrinogen III <=> Coproporphyrinogen III + 4 CO2 (R03197, EC 4.1.1.37). Catalysed by uroporphyrinogen decarboxylase: hemE (MUN79_12770).
8) Coproporphyrinogen III => Protoporphyrinogen IX. Coproporphyrinogen III + Oxygen <=> Protoporphyrinogen IX + 2 CO2 + 2 H2O (R03220, EC 1.3.3.3). Catalysed by coproporphyrinogen III oxidase: hemF (MUN79_20465).
9) Protoporphyrinogen IX => Protoporphyrin. Protoporphyrinogen IX + 3 Oxygen <=> Protoporphyrin + 3 Hydrogen peroxide (R03222, EC 1.3.3.4). Catalysed by protoporphyrinogen/coproporphyrinogen III oxidase: hemG (MUN79_25225).
10) Protoporphyrin => Heme. Protoporphyrin + Fe2+ <=> Heme + 2 H+ (R00310, EC 4.98.1.1). Catalysed by protoporphyrin/coproporphyrin ferrochelatase: hemH (MUN79_07735).

Reaction sequence 2 (genes listed for only part of it)
1) L-Glutamyl-tRNA(Glu) => (S)-4-Amino-5-oxopentanoate. Reaction R04109 (hemA), as in step 2 of reaction sequence 1.
2) (S)-4-Amino-5-oxopentanoate => 5-Aminolevulinate. Reaction R02272. No gene is listed for this step.
3) 5-Aminolevulinate => Porphobilinogen. Reaction R00036 (hemB), as in step 4 of reaction sequence 1.
4) Porphobilinogen => Hydroxymethylbilane. Reaction R00084 (hemC), as in step 5 of reaction sequence 1.
5) Hydroxymethylbilane => Uroporphyrinogen III. Reaction R03165 (MUN79_07105), as in step 6 of reaction sequence 1.
6) Uroporphyrinogen III => Coproporphyrinogen III. Reaction R03197 (hemE), as in step 7 of reaction sequence 1.
7) Coproporphyrinogen III => Coproporphyrin III. Coproporphyrinogen III + 3 Oxygen <=> Coproporphyrin III + 3 Hydrogen peroxide (R04178, EC 1.3.3.15). Catalysed by protoporphyrinogen/coproporphyrinogen III oxidase: hemG.
8) Coproporphyrin III => Fe-coproporphyrin III. Fe-coproporphyrin III + 2 H+ <=> Coproporphyrin III + Fe2+ (R11329, EC 4.99.1.9). Catalysed by protoporphyrin/coproporphyrin ferrochelatase: hemH.
9) Fe-coproporphyrin III => Heme. Reaction R11522. No gene is listed for this step.

Further reactions
- Uroporphyrinogen III => Precorrin 2. 2 S-Adenosyl-L-methionine + Uroporphyrinogen III <=> 2 S-Adenosyl-L-homocysteine + Precorrin 2 (R03194, EC 2.1.1.107). Catalysed by uroporphyrin-III C-methyltransferase: cobA (MUN79_10535), cobA (MUN79_21420).
- Cob(II)yrinate a,c diamide => Adenosyl cobyrinate a,c diamide. 2 ATP + 2 Cob(II)yrinate a,c diamide + [Reduced NADPH---hemoprotein reductase] <=> 2 Triphosphate + 2 Adenosyl cobyrinate a,c diamide + [Oxidized NADPH---hemoprotein reductase] (R12184, EC 2.5.1.17). Catalysed by cob(I)alamin adenosyltransferase: MUN79_26485.
- N1-(5-Phospho-alpha-D-ribosyl)-5,6-dimethylbenzimidazole => alpha-Ribazole. N1-(5-Phospho-alpha-D-ribosyl)-5,6-dimethylbenzimidazole + H2O <=> alpha-Ribazole + Orthophosphate (R04594, EC 3.1.3.73). Catalysed by alpha-ribazole phosphatase: MUN79_18515.
- Cob(I)yrinate a,c diamide => Adenosyl cobyrinate a,c diamide. Cob(I)yrinate a,c diamide + ATP <=> Adenosyl cobyrinate a,c diamide + Triphosphate (R05220, EC 2.5.1.17). Catalysed by cob(I)alamin adenosyltransferase: MUN79_26485.
- Uroporphyrinogen I => Coproporphyrinogen I. Uroporphyrinogen I <=> Coproporphyrinogen I + 4 CO2 (R04972, EC 4.1.1.37). Catalysed by uroporphyrinogen decarboxylase: hemE.
- Heme => Heme O. Heme + H2O + trans,trans-Farnesyl diphosphate <=> Heme O + Diphosphate (R07411, EC 2.5.1.141). Catalysed by heme o synthase: cyoE (MUN79_26245).
- Heme O => Heme A. Heme O + H2O + 2 Acceptor <=> Heme A + 2 Reduced acceptor (R07412, EC 1.17.99.9). Catalysed by heme a synthase: MUN79_26250.
- Cob(I)alamin => Cobamide coenzyme. ATP + Cob(I)alamin <=> Triphosphate + Cobamide coenzyme (R01492, EC 2.5.1.17). Catalysed by cob(I)alamin adenosyltransferase: MUN79_26485.
- Cobinamide => Adenosyl cobinamide. ATP + Cobinamide <=> Triphosphate + Adenosyl cobinamide (R07268, EC 2.5.1.17). Catalysed by cob(I)alamin adenosyltransferase: MUN79_26485.

Name of this pathway: Porphyrin metabolism - Hymenobacter cellulosilyticus
KEGG pathway hcu00860
Class: Metabolism > Metabolism of cofactors and vitamins
